Organism: Cohnella xylanilytica. Proteins placed by automatic annotation (unreviewed entries).

Sub-pathway: L-cysteine from L-serine
Step 1 of 2: serine O-acetyltransferase (EC 2.3.1.30). Genes: cysE (H7B90_21630, A0A841U0H5)
  L-serine + acetyl-CoA = O-acetyl-L-serine + CoA [RHEA:24560]
Step 2 of 2: cysteine synthase (EC 2.5.1.47). Genes: cysK (H7B90_09815, A0A841TTB0), cysK (H7B90_27105, A0A841U5I6), cysK (H7B90_30155, A0A841UBY0)
  O-acetyl-L-serine + hydrogen sulfide = L-cysteine + acetate [RHEA:14829]

Pathway: L-cysteine biosynthesis (amino-acid biosynthesis) in Cohnella xylanilytica.
